Organism: Pontibacillus chungwhensis HN14, genome GCF_030166655.1 (Bacilli); 2 of 2 orthologous groups of one pathway present.

- AceA, Isocitrate lyase (COG2224; EC 4.1.3.1): QNI29_RS01740 (WP_231419759.1, 431 aa)
  D-threo-isocitrate = glyoxylate + succinate
- AceB, Malate synthase (COG2225; EC 2.3.3.9): QNI29_RS01745 (WP_231419760.1, 530 aa)
  glyoxylate + acetyl-CoA + H2O = (S)-malate + CoA + H(+)

Pathway or system: TCA cycle, glyoxylate bypass.
